Organism: Miscanthus sinensis
Source: MapMan bin assignment (PLAZA 5.0)

Genes assigned to this bin (2):
- Misin07G268100
- Misin13G150800

MapMan bin: Multi-process regulation > phosphatidylinositol and inositol phosphate system > degradation > phosphatidylinositol 3-phosphate phosphatase (MTM)
Identifier: 27.5.2.6
Parent bin: Multi-process regulation > phosphatidylinositol and inositol phosphate system > degradation
